Organism: Kroppenstedtia eburnea DSM 45196, genome GCF_013282215.1 (Bacilli); 8 of 9 orthologous groups of one pathway present.

- FolE, GTP cyclohydrolase I (COG0302; EC 3.5.4.16): GXN75_RS08590 (WP_040387889.1, 189 aa)
- NIF3, GTP cyclohydrolase II (COG0327; EC 3.5.4.16): GXN75_RS09050 (WP_009708631.1, 300 aa), GXN75_RS12255 (WP_009709381.1, 369 aa)
- PhoA, Alkaline phosphatase (COG1785; EC 3.1.3.1): GXN75_RS04460 (WP_076524510.1, 445 aa), GXN75_RS11470 (WP_076523394.1, 440 aa), GXN75_RS15815 (WP_009710208.1, 450 aa)
- FolB, Dihydroneopterin aldolase (COG1539; EC 4.1.2.25): GXN75_RS00800 (WP_076525255.1, 120 aa)
- FolK, 7,8-dihydro-6-hydroxymethylpterin-pyrophosphokinase (COG0801; EC 2.7.6.3): GXN75_RS00805 (WP_143457112.1, 174 aa)
- FolP, Dihydropteroate synthase (COG0294; EC 2.5.1.15): GXN75_RS00795 (WP_076525253.1, 285 aa)
- FolC, Folylpolyglutamate synthase/Dihydrofolate synthase (COG0285; EC 6.3.2.12;EC 6.3.2.17): GXN75_RS07175 (WP_076524807.1, 440 aa)
- FolA, Dihydrofolate reductase (COG0262; EC 1.5.1.3): GXN75_RS13340 (WP_076524089.1, 160 aa), GXN75_RS17860 (WP_234992617.1, 96 aa), GXN75_RS17865 (WP_268766677.1, 79 aa)
Not found in this genome: FolE2 (COG1469)

Pathway or system: Folate biosynthesis.
